Vibrio harveyi NH-LM1

Carbohydrate-active enzymes of this genome, by CAZy family (locus or protein name [GenBank protein]).
Taxonomy ID: 669
Lineage: cellular organisms; Bacteria; Pseudomonadati; Pseudomonadota; Gammaproteobacteria; Vibrionales; Vibrionaceae; Vibrio; group; Vibrio harveyi
Glycoside Hydrolases (GH) in 69 proteins; GlycosylTransferases (GT) in 36 proteins; Polysaccharide Lyases (PL) in 4 proteins; Carbohydrate Esterases (CE) in 3 proteins; Auxiliary Activitys (AA) in 2 proteins; Carbohydrate-Binding Modules (CBM) in 21 proteins

GH1
  VUK78_04320 [WYW32116.1]
  VUK78_05985 [WYW30431.1]
GH2
  VUK78_14250 (EbgA) [WYW34605.1]
  VUK78_06980 [WYW30618.1]
GH3
  VUK78_24805 (NagZ) [WYW33441.1]
GH4
  VUK78_12960 [WYW34386.1]
  VUK78_15055 [WYW34758.1]
GH9
  VUK78_13835 [WYW34526.1]
GH13
  VUK78_05310 [WYW30312.1]
  VUK78_03830 [WYW32024.1]
  VUK78_03605 [WYW31981.1]
  VUK78_23710 (TreC) [WYW33238.1]
  VUK78_00055 (AmyS) [WYW31312.1]
  VUK78_02000 [WYW31677.1]
  VUK78_10570 [WYW33976.1]
  VUK78_05590 [WYW30364.1]
  VUK78_05315 [WYW30313.1]
GH18
  VUK78_01610 [WYW31603.1]
GH18+CBM5
  VUK78_04370 [WYW32126.1]
GH18+CBM73
  VUK78_00185 [WYW31333.1]
GH19+CBM5
  VUK78_24290 [WYW33347.1]
GH20
  VUK78_23400 [WYW33197.1]
  VUK78_13825 [WYW34524.1]
  VUK78_02105 [WYW31696.1]
GH23
  VUK78_14325 (MltC) [WYW34619.1]
  VUK78_06360 [WYW32340.1]
  VUK78_23950 (MltF) [WYW33285.1]
  VUK78_24775 (SltY) [WYW33435.1]
  VUK78_13095 (MltC) [WYW34393.1]
  VUK78_07470 [WYW30712.1]
  VUK78_24750 [WYW33430.1]
GH23+CBM50+CBM50+CBM50
  VUK78_14820 [WYW34714.1]
GH32
  VUK78_21255 [WYW32790.1]
GH36
  VUK78_20665 [WYW32678.1]
  VUK78_14260 [WYW34607.1]
  VUK78_20360 [WYW32618.1]
GH38
  VUK78_01870 (MngB) [WYW31653.1]
GH63
  VUK78_04130 (YgjK) [WYW32079.1]
GH73
  VUK78_23145 (FlgJ) [WYW33148.1]
GH77
  VUK78_03845 (MalQ) [WYW32027.1]
GH92
  VUK78_03240 [WYW31913.1]
  VUK78_03230 [WYW31911.1]
  VUK78_03245 [WYW31914.1]
  VUK78_03235 [WYW31912.1]
  VUK78_03225 [WYW31910.1]
GH94
  VUK78_13820 [WYW34523.1]
GH102
  VUK78_14435 (MltA) [WYW34640.1]
GH103
  VUK78_22705 [WYW33064.1]
GH114
  VUK78_28635 [WYW35713.1]
GH133
  VUK78_05300 [WYW32305.1]
GHnc
  VUK78_29855 [WYW35978.1]
  VUK78_00790 [WYW31447.1]
  VUK78_29100 [WYW35834.1]
  VUK78_22560 [WYW33036.1]
  VUK78_27935 [WYW35615.1]
  VUK78_08570 [WYW30923.1]
  VUK78_29430 [WYW35895.1]
  VUK78_19145 [WYW32382.1]
  VUK78_13585 [WYW34478.1]
  VUK78_28340 [WYW35768.1]
  VUK78_23665 [WYW33229.1]
  VUK78_16255 (MltG) [WYW34984.1]
GT1
  VUK78_25595 [WYW33593.1]
GT2
  VUK78_26365 [WYW33734.1]
  VUK78_26230 [WYW33711.1]
  VUK78_24135 [WYW33319.1]
  VUK78_19465 [WYW32445.1]
  VUK78_20410 [WYW32628.1]
  VUK78_07185 [WYW30657.1]
  VUK78_26310 [WYW33723.1]
  VUK78_26460 [WYW33753.1]
  VUK78_16625 [WYW35054.1]
  VUK78_22620 [WYW33048.1]
  VUK78_26370 [WYW33735.1]
GT4
  VUK78_19425 [WYW32437.1]
  VUK78_19430 [WYW32438.1]
  VUK78_07365 [WYW30692.1]
  VUK78_26225 [WYW33710.1]
  VUK78_19435 [WYW32439.1]
  VUK78_19460 [WYW32444.1]
GT5
  VUK78_21900 (GlgA) [WYW32915.1]
GT9
  VUK78_26300 (WaaF) [WYW33721.1]
  VUK78_26360 [WYW33733.1]
GT19
  VUK78_14775 (LpxB) [WYW34705.1]
GT25
  VUK78_26295 [WYW33720.1]
GT26
  VUK78_26195 [WYW33706.1]
GT28
  VUK78_25210 (MurG) [WYW33521.1]
GT30
  VUK78_26305 (WaaA) [WYW33722.1]
GT35
  VUK78_03850 [WYW32028.1]
GT51
  VUK78_13770 (MrcB) [WYW34513.1]
  VUK78_12175 [WYW34244.1]
  VUK78_03835 (MtgA) [WYW32025.1]
GT80
  VUK78_29760 [WYW35960.1]
GT119
  VUK78_04845 (RodA) [WYW32217.1]
  VUK78_23660 (RodA) [WYW33228.1]
  VUK78_25215 (FtsW) [WYW33522.1]
GT121
  VUK78_19445 [WYW32441.1]
GTnc
  VUK78_19450 [WYW32442.1]
PL6
  VUK78_21110 [WYW32764.1]
PL17
  VUK78_21050 [WYW32753.1]
  VUK78_21055 [WYW32754.1]
PL38
  VUK78_21100 [WYW32762.1]
CE9
  VUK78_04435 (NagA) [WYW32139.1]
  VUK78_22930 (NagA) [WYW33107.1]
CE11
  VUK78_25185 (LpxC) [WYW33516.1]
AA10+CBM5
  VUK78_18315 [WYW35566.1]
  VUK78_04210 [WYW32323.1]
CBM5
  VUK78_02660 [WYW31802.1]
CBM5+CBM73+GH18
  VUK78_14580 [WYW34668.1]
CBM5+GH18+CBM5
  VUK78_09795 [WYW31164.1]
CBM34+GH13
  VUK78_16115 (MalZ) [WYW34957.1]
CBM41+CBM48+GH13
  VUK78_04010 (PulA) [WYW32056.1]
CBM48+GH13
  VUK78_05570 (GlgX) [WYW30361.1]
  VUK78_03840 (GlgB) [WYW32026.1]
CBM50
  VUK78_00535 [WYW31398.1]
  VUK78_27195 [WYW33885.1]
  VUK78_13445 [WYW34462.1]
CBM50+CBM50+CBM50
  VUK78_11855 [WYW34184.1]
CBM69
  VUK78_05585 [WYW32332.1]
CBM73+GH18
  VUK78_00530 [WYW31397.1]